Coenzyme F0 biosynthesis in Archaeoglobus sulfaticallidus PM70-1

Class: Cofactor biosynthesis. Proteins placed by automatic annotation (unreviewed entries).

Member: 5-amino-6-(D-ribitylamino)uracil--L-tyrosine 4-hydroxyphenyl transferase (EC 2.5.1.147). Genes: cofH (Asulf_02117, N0BP08)
  5-amino-6-(D-ribitylamino)uracil + L-tyrosine + S-adenosyl-L-methionine = 5-amino-5-(4-hydroxybenzyl)-6-(D-ribitylimino)-5,6-dihydrouracil + 2-iminoacetate + 5'-deoxyadenosine + L-methionine + H(+) [RHEA:55200]
Member: 7,8-didemethyl-8-hydroxy-5-deazariboflavin synthase (EC 4.3.1.32). Genes: cofG (Asulf_02116, N0BEM5)
  5-amino-5-(4-hydroxybenzyl)-6-(D-ribitylimino)-5,6-dihydrouracil + S-adenosyl-L-methionine = 7,8-didemethyl-8-hydroxy-5-deazariboflavin + 5'-deoxyadenosine + L-methionine + NH4(+) + H(+) [RHEA:55204]
